Propanoate degradation in Micromonospora matsumotoense

Class: Organic acid metabolism. Proteins placed by automatic annotation (unreviewed entries).

Member: aconitate hydratase (EC 4.2.1.3). Genes: GA0070216_101142 (A0A1C4U027)
  citrate = D-threo-isocitrate [RHEA:10336]
Member: 3-isopropylmalate dehydratase (EC 4.2.1.33). Genes: leuC (GA0070216_106127, A0A1C4YEX9)
  (2R,3S)-3-isopropylmalate = (2S)-2-isopropylmalate [RHEA:32287]
